# Catabolism of benzyl esters into benzoates (areCBA operon) (SMP0540468)

Organism: Escherichia coli str. K-12 substr. MG1655
Category: Metabolite Pathway / Metabolic
Propagated by homology from SMP0290485

## Description
The areCBA operon in Acinetobacter sp. strain ADP1 is activated in response to the presence of aromatic compounds, particularly benzyl acetate, which diffuses into the bacterial cell when its extracellular concentration reaches a threshold level. Upon entry into the cell, benzyl acetate serves as an inducer that triggers the transcriptional activation of the operon through the action of the regulatory protein AreR. AreR, a member of the NtrC/XylR family, binds to specific regulatory sequences located upstream of the promoter region of the areCBA operon, enhancing the RNA polymerase recruitment and initiation of transcription. The operon comprises three genes: areA, areB, and areC. The AreA protein, an esterase, catalyzes the hydrolysis of benzyl acetate, converting it into benzyl alcohol and acetic acid, thereby initiating the degradation process. Subsequently, the alcohol is converted into benzaldehyde by the action of AreB, an alcohol dehydrogenase, which facilitates the oxidation of benzyl alcohol to its corresponding aldehyde. Finally, AreC, a dehydrogenase, further processes benzaldehyde into salicylate, which integrates into the β-ketoadipate pathway for subsequent degradation, allowing the bacteria to utilize these aromatic compounds as carbon sources. This structured sequence of reactions, coupled with AreR's regulatory function, ensures efficient catabolism of benzyl alkanoates, allowing Acinetobacter sp. strain ADP1 to thrive in environments rich in these compounds. The coordinate induction of the areCBA operon through AreR exemplifies a finely tuned mechanism that responds dynamically to environmental cues, ultimately facilitating the bacterium's adaptability and metabolic versatility.

## Genes in the diagram
traJ, dinG, ICJKHHIM_00080, pilP, mlrA, nikB, pilR, ICJKHHIM_00113

## Compounds and other labels in the diagram
Acetic acid; Benzaldehyde; Benzyl acetate; Benzyl alcohol; Hydrogen Ion; NAD; NADH; Promoter; Protein; Water; Zinc (II) ion